# Quorum sensing - Photobacterium sp. CCB-ST2H9
KEGG pathway phot02024
Organism: Photobacterium sp. CCB-ST2H9 (Prokaryotes > Bacteria > other Gammaproteobacteria > Photobacterium)
Derived from the reference map by orthology, which does not show that the pathway is active here.
Only part of this genome's gene assignments is listed here.
Class: Cellular Processes > Cellular community - prokaryotes

Quorum sensing (QS) is a regulatory system that allows bacteria to share information about cell density and adjust gene expression accordingly. All QS bacteria produce and release chemical signal molecules called autoinducers (AIs) that increase in concentration as a function of cell density. The most commonly studied AIs belong to one of the following three categories: acylated homoserine lactones, also referred to as AI-1, used by Gram-negative bacteria; peptide signals, used by Gram-positive bacteria; and AI-2, used by both Gram-negative and Gram-positive bacteria. QS can be divided into at least 4 steps: production of AIs by the bacterial cell; release of AIs, either actively or passively, into the surrounding environment; recognition of AIs by specific receptors; and leading to changes in gene regulation once they exceed a threshold concentration. The processes controlled by QS include virulence, competence, conjugation, antibiotic production, motility, sporulation, and biofilm formation.

Interactions and regulation (reference wiring, genes placed by orthology)
- Key: -> activation, -| inhibition, => induced expression, =| repressed expression, --- binding, -+- dissociation, ..> indirect effect, -/- lost interaction, ... state change.
- luxS is linked to R-THMF (relation type not given)
- crp => zur

Genes
- L4174_007910: 3-deoxy-7-phosphoheptulonate synthase [K01626; EC 2.5.1.54]
- L4174_021395: long-chain fatty acid--CoA ligase [K01897; EC 6.2.1.3]
- secA (L4174_002060): preprotein translocase subunit SecA [K03070; EC 7.4.2.8]
- secB (L4174_001025): preprotein translocase subunit SecB [K03071]
- secE (L4174_015560): preprotein translocase subunit SecE [K03073]
- secG (L4174_013175): preprotein translocase subunit SecG [K03075]
- secY (L4174_001560): preprotein translocase subunit SecY [K03076]
- ffh (L4174_002870): signal recognition particle subunit SRP54 [K03106; EC 3.6.5.4]
- ftsY (L4174_000590): fused signal recognition particle receptor [K03110]
- yajC (L4174_012580): preprotein translocase subunit YajC [K03210]
- yidC (L4174_016485): YidC/Oxa1 family membrane protein insertase [K03217]
- hfq (L4174_015115): host factor-I protein [K03666]
- luxS (L4174_002855): S-ribosylhomocysteine lyase [K07173; EC 4.4.1.21]
- L4174_005060: response regulator [K07666]
- L4174_017215: M23 family metallopeptidase [K08642; EC 3.4.24.-]
- zur (L4174_014985): Fur family transcriptional regulator, zinc uptake regulator [K09823]
- L4174_011575: Hpt domain-containing protein [K10911]
- crp (L4174_001325): CRP/FNR family transcriptional regulator, cyclic AMP receptor protein [K10914]
- ribD (L4174_012370): diaminohydroxyphosphoribosylaminopyrimidine deaminase / 5-amino-6-(5-phosphoribosylamino)uracil reductase [K11752; EC 3.5.4.26, 1.1.1.193]
- L4174_014970: S8 family peptidase [K14645; EC 3.4.21.-]
- oppB (L4174_011525): oligopeptide transport system permease protein [K15581]
- oppC (L4174_011520): oligopeptide transport system permease protein [K15582]
- L4174_011515: ABC transporter ATP-binding protein [K15583]
